Organism: Methanoculleus taiwanensis. Proteins placed by automatic annotation (unreviewed entries).

Sub-pathway: UDP-alpha-D-glucuronate from UDP-alpha-D-glucose
Step 1 of 1: UDP-glucose 6-dehydrogenase (EC 1.1.1.22). Genes: ABH15_06880 (A0A498H206)
  UDP-alpha-D-glucose + 2 NAD(+) + H2O = UDP-alpha-D-glucuronate + 2 NADH + 3 H(+) [RHEA:23596]

Pathway: UDP-alpha-D-glucuronate biosynthesis (nucleotide-sugar biosynthesis) in Methanoculleus taiwanensis.
